Pathway: Allograft rejection - Odocoileus virginianus (white-tailed deer)
KEGG pathway ovr05330
Organism: Odocoileus virginianus (white-tailed deer) (Eukaryotes > Animals > Mammals > Artiodactyla)
Derived from the reference map by orthology, which does not show that the pathway is active here.
Class: Human Diseases > Immune disease

[Interactions and regulation (reference wiring, genes placed by orthology)]
- FASLG activates FAS.
- CD40LG activates CD40.

[Genes]
- 110152646: granzyme B [K01353; EC 3.4.21.79]
- TNF (110146721): tumor necrosis factor superfamily, member 2 [K03156]
- CD40 (110133347): (RefSeq) tumor necrosis factor receptor superfamily member 5 isoform X5 [K03160]
- CD40LG (110126004): (RefSeq) CD40 ligand [K03161]
- FASLG (110142995): (RefSeq) tumor necrosis factor ligand superfamily member 6 [K04389]
- FAS (110138638): (RefSeq) tumor necrosis factor receptor superfamily member 6 isoform X1 [K04390]
- IFNG (110129984): interferon gamma [K04687]
- IL12A (110152039): interleukin 12A [K05406]
- CD80 (110136210): (RefSeq) T-lymphocyte activation antigen CD80 [K05412]
- CD86 (110133384): (RefSeq) T-lymphocyte activation antigen CD86 isoform X2 [K05413]
- IL12B (110143648): interleukin 12B [K05425]
- IL5 (110141109): interleukin 5 [K05428]
- IL2 (110130303): interleukin 2 [K05429]
- IL4 (110134351): interleukin 4 [K05430]
- IL10 (110141874): interleukin 10 [K05443]
- 110134357: BOLA class I histocompatibility antigen, alpha chain BL3-7-like isoform X1 [K06751]
- 110146732: BOLA class I histocompatibility antigen, alpha chain BL3-7-like isoform X1 [K06751]
- 110143069: SLA class II histocompatibility antigen, DQ haplotype D alpha chain [K06752]
- 110152671: HLA class II histocompatibility antigen, DR alpha chain [K06752]
- PRF1 (110127267): perforin 1 [K07818]
